Organism: Solanum lycopersicum
Source: MapMan bin assignment (PLAZA 5.0)

Genes assigned to this bin (2):
- LOC101254759 (TATA box-binding protein-associated factor RNA polymerase I subunit B)
- LOC101263451 (TATA box-binding protein-associated factor RNA polymerase I subunit B)

MapMan bin: RNA biosynthesis > RNA polymerase I-dependent transcription > transcription initiation factor (CCG/MEE12)
Identifier: 15.2.3
Parent bin: RNA biosynthesis > RNA polymerase I-dependent transcription
